MapMan bin: Cell wall organisation > lignin > monolignol glycosylation and deglycosylation
Species: Davidia involucrata
Database: MapMan bin assignment (PLAZA 5.0)
Identifier: 21.6.3
Parent bin: Cell wall organisation > lignin
Child terms with annotated genes: Cell wall organisation > lignin > monolignol glycosylation and deglycosylation > coniferin beta-glucosidase (2)

Cell wall organisation > lignin > monolignol glycosylation and deglycosylation > coniferin beta-glucosidase (2):
- Dinv20031
- Dinv08320
